# Vancomycin resistance - Luteimonas granuli
KEGG pathway lug01502
Organism: Luteimonas granuli (Prokaryotes > Bacteria > other Gammaproteobacteria > Luteimonas)
Derived from the reference map by orthology, which does not show that the pathway is active here.
Only part of this genome's gene assignments is listed here.
Class: Human Diseases > Drug resistance: antimicrobial

Genes
  alr (FPZ22_13450): alanine racemase [K01775; EC 5.1.1.1]
  FPZ22_09805: D-alanine--D-alanine ligase [K01921; EC 6.3.2.4]
  murF (FPZ22_09785): UDP-N-acetylmuramoyl-tripeptide--D-alanyl-D-alanine ligase [K01929; EC 6.3.2.10]
  FPZ22_04335: D-alanyl-D-alanine carboxypeptidase family protein [K07260; EC 3.4.17.14]
